KBase model GCF_001412575.1: Reactions with no subsystem (part 2 of 2)
Organism: Limnohabitans sp. 103DPR2
209 reactions and 188 genes.

- NADH + H+ + 15-methyl-trans-hexa-dec-2-enoyl-ACP -> NAD + 15-methyl-hexa-decanoyl-ACP in the cytosol. 15-methyl-trans-hexa-dec-2-enoyl-ACP:NAD+ oxidoreductase (A-specific) (EC 1.3.1.0), encoded by L103DPR2_RS08720.
- NADPH + H+ + 4-methyl-3-oxo-pentanoyl-ACP <-> NADP + 4-methyl-3-hydroxy-pentanoyl-ACP in the cytosol. 4-methyl-3-oxo-pentanoyl-ACP:NADP+ oxidoreductase (EC 1.1.1.0), encoded by L103DPR2_RS09275 and L103DPR2_RS13040 and L103DPR2_RS03185 and L103DPR2_RS12105 and L103DPR2_RS00710 and L103DPR2_RS12445 and L103DPR2_RS04580 and L103DPR2_RS08190 and L103DPR2_RS04695 and L103DPR2_RS08935 and L103DPR2_RS01015.
- NADPH + H+ + 4-methyl-3-oxo-hexanoyl-ACP <-> NADP + 4-methyl-3-hydroxy-hexanoyl-ACP in the cytosol. 4-methyl-3-oxo-hexanoyl-ACP:NADP+ oxidoreductase (EC 1.1.1.0), encoded by L103DPR2_RS09275 and L103DPR2_RS13040 and L103DPR2_RS03185 and L103DPR2_RS12105 and L103DPR2_RS00710 and L103DPR2_RS12445 and L103DPR2_RS08190 and L103DPR2_RS04580 and L103DPR2_RS04695 and L103DPR2_RS08935 and L103DPR2_RS01015.
- 4-methyl-3-hydroxy-hexanoyl-ACP -> H2O + 4-methyl-trans-hex-2-enoyl-ACP in the cytosol. 4-methyl-3-hydroxy-hexanoyl-ACP hydro-lyase (EC 4.2.1.0), no gene assigned.
- NADH + H+ + 4-methyl-trans-hex-2-enoyl-ACP -> NAD + 4-methyl-hexanoyl-ACP in the cytosol. 4-methyl-trans-hex-2-enoyl-ACP:NAD+ oxidoreductase (A-specific) (EC 1.3.1.0), encoded by L103DPR2_RS08720.
- Malonyl-acyl-carrierprotein- + 4-methyl-hexanoyl-ACP -> CO2 + ACP + 6-methyl-3-oxo-octanoyl-ACP in the cytosol. 4-methyl-hexanoyl-ACP:malonyl-[acyl-carrier-protein] C-acyltransferase (decarboxylating) (EC 2.3.1.0), encoded by L103DPR2_RS12095 and L103DPR2_RS12115.
- NADPH + H+ + 6-methyl-3-oxo-octanoyl-ACP <-> NADP + 6-methyl-3-hydroxy-octanoyl-ACP in the cytosol. 6-methyl-3-oxo-octanoyl-ACP:NADP+ oxidoreductase (EC 1.1.1.0), encoded by L103DPR2_RS09275 and L103DPR2_RS13040 and L103DPR2_RS03185 and L103DPR2_RS12105 and L103DPR2_RS00710 and L103DPR2_RS12445 and L103DPR2_RS08190 and L103DPR2_RS04580 and L103DPR2_RS04695 and L103DPR2_RS08935 and L103DPR2_RS01015.
- 6-methyl-3-hydroxy-octanoyl-ACP -> H2O + 6-methyl-trans-oct-2-enoyl-ACP in the cytosol. 6-methyl-3-hydroxy-octanoyl-ACP hydro-lyase (EC 4.2.1.0), no gene assigned.
- NADH + H+ + 6-methyl-trans-oct-2-enoyl-ACP -> NAD + 6-methyl-octanoyl-ACP in the cytosol. 6-methyl-trans-oct-2-enoyl-ACP:NAD+ oxidoreductase (A-specific) (EC 1.3.1.0), encoded by L103DPR2_RS08720.
- Malonyl-acyl-carrierprotein- + 6-methyl-octanoyl-ACP -> CO2 + ACP + 8-methyl-3-oxo-decanoyl-ACP in the cytosol. 6-methyl-octanoyl-ACP:malonyl-[acyl-carrier-protein] C-acyltransferase (decarboxylating) (EC 2.3.1.0), encoded by L103DPR2_RS12095 and L103DPR2_RS12115.
- NADPH + H+ + 8-methyl-3-oxo-decanoyl-ACP <-> NADP + 8-methyl-3-hydroxy-decanoyl-ACP in the cytosol. 8-methyl-3-oxo-decanoyl-ACP:NADP+ oxidoreductase (EC 1.1.1.0), encoded by L103DPR2_RS09275 and L103DPR2_RS13040 and L103DPR2_RS03185 and L103DPR2_RS12105 and L103DPR2_RS00710 and L103DPR2_RS12445 and L103DPR2_RS08190 and L103DPR2_RS04580 and L103DPR2_RS04695 and L103DPR2_RS08935 and L103DPR2_RS01015.
- 8-methyl-3-hydroxy-decanoyl-ACP -> H2O + 8-methyl-trans-dec-2-enoyl-ACP in the cytosol. 8-methyl-3-hydroxy-decanoyl-ACP hydro-lyase (EC 4.2.1.0), no gene assigned.
- NADH + H+ + 8-methyl-trans-dec-2-enoyl-ACP -> NAD + 8-methyl-decanoyl-ACP in the cytosol. 8-methyl-trans-dec-2-enoyl-ACP:NAD+ oxidoreductase (A-specific) (EC 1.3.1.0), encoded by L103DPR2_RS08720.
- Malonyl-acyl-carrierprotein- + 8-methyl-decanoyl-ACP -> CO2 + ACP + 10-methyl-3-oxo-dodecanoyl-ACP in the cytosol. 8-methyl-decanoyl-ACP:malonyl-[acyl-carrier-protein] C-acyltransferase (decarboxylating) (EC 2.3.1.0), encoded by L103DPR2_RS12095 and L103DPR2_RS12115.
- NADPH + H+ + 10-methyl-3-oxo-dodecanoyl-ACP <-> NADP + 10-methyl-3-hydroxy-dodecanoyl-ACP in the cytosol. 10-methyl-3-oxo-dodecanoyl-ACP:NADP+ oxidoreductase (EC 1.1.1.0), encoded by L103DPR2_RS13040 and L103DPR2_RS09275 and L103DPR2_RS03185 and L103DPR2_RS12105 and L103DPR2_RS00710 and L103DPR2_RS12445 and L103DPR2_RS08190 and L103DPR2_RS04580 and L103DPR2_RS04695 and L103DPR2_RS08935 and L103DPR2_RS01015.
- 10-methyl-3-hydroxy-dodecanoyl-ACP -> H2O + 10-methyl-trans-dodec-2-enoyl-ACP in the cytosol. 10-methyl-3-hydroxy-dodecanoyl-ACP hydro-lyase (EC 4.2.1.0), no gene assigned.
- NADH + H+ + 10-methyl-trans-dodec-2-enoyl-ACP -> NAD + 10-methyl-dodecanoyl-ACP in the cytosol. 10-methyl-trans-dodec-2-enoyl-ACP:NAD+ oxidoreductase (A-specific) (EC 1.3.1.0), encoded by L103DPR2_RS08720.
- Malonyl-acyl-carrierprotein- + 10-methyl-dodecanoyl-ACP -> CO2 + ACP + 12-methyl-3-oxo-tetra-decanoyl-ACP in the cytosol. 10-methyl-dodecanoyl-ACP:malonyl-[acyl-carrier-protein] C-acyltransferase (decarboxylating) (EC 2.3.1.0), encoded by L103DPR2_RS12095 and L103DPR2_RS12115.
- NADPH + H+ + 12-methyl-3-oxo-tetra-decanoyl-ACP <-> NADP + 12-methyl-3-hydroxy-tetra-decanoyl-ACP in the cytosol. 12-methyl-3-oxo-tetra-decanoyl-ACP:NADP+ oxidoreductase (EC 1.1.1.0), encoded by L103DPR2_RS09275 and L103DPR2_RS13040 and L103DPR2_RS03185 and L103DPR2_RS12105 and L103DPR2_RS00710 and L103DPR2_RS12445 and L103DPR2_RS08190 and L103DPR2_RS04580 and L103DPR2_RS04695 and L103DPR2_RS08935 and L103DPR2_RS01015.
- 12-methyl-3-hydroxy-tetra-decanoyl-ACP -> H2O + 12-methyl-trans-tetra-dec-2-enoyl-ACP in the cytosol. 12-methyl-3-hydroxy-tetra-decanoyl-ACP hydro-lyase (EC 4.2.1.0), no gene assigned.
- NADH + H+ + 12-methyl-trans-tetra-dec-2-enoyl-ACP -> NAD + 12-methyl-tetra-decanoyl-ACP in the cytosol. 12-methyl-trans-tetra-dec-2-enoyl-ACP:NAD+ oxidoreductase (A-specific) (EC 1.3.1.0), encoded by L103DPR2_RS08720.
- Malonyl-acyl-carrierprotein- + 12-methyl-tetra-decanoyl-ACP -> CO2 + ACP + 14-methyl-3-oxo-hexa-decanoyl-ACP in the cytosol. 12-methyl-tetra-decanoyl-ACP:malonyl-[acyl-carrier-protein] C-acyltransferase (decarboxylating) (EC 2.3.1.0), encoded by L103DPR2_RS12095 and L103DPR2_RS12115.
- NADPH + H+ + 14-methyl-3-oxo-hexa-decanoyl-ACP <-> NADP + 14-methyl-3-hydroxy-hexa-decanoyl-ACP in the cytosol. 14-methyl-3-oxo-hexa-decanoyl-ACP:NADP+ oxidoreductase (EC 1.1.1.0), encoded by L103DPR2_RS13040 and L103DPR2_RS09275 and L103DPR2_RS03185 and L103DPR2_RS12105 and L103DPR2_RS00710 and L103DPR2_RS12445 and L103DPR2_RS04580 and L103DPR2_RS08190 and L103DPR2_RS04695 and L103DPR2_RS08935 and L103DPR2_RS01015.
- 14-methyl-3-hydroxy-hexa-decanoyl-ACP -> H2O + 14-methyl-trans-hexa-dec-2-enoyl-ACP in the cytosol. 14-methyl-3-hydroxy-hexa-decanoyl-ACP hydro-lyase (EC 4.2.1.0), no gene assigned.
- NADH + H+ + 14-methyl-trans-hexa-dec-2-enoyl-ACP -> NAD + 14-methyl-hexa-decanoyl-ACP in the cytosol. 14-methyl-trans-hexa-dec-2-enoyl-ACP:NAD+ oxidoreductase (A-specific) (EC 1.3.1.0), encoded by L103DPR2_RS08720.
- Citrate <-> Isocitrate in the cytosol. citrate hydroxymutase (EC 4.2.1.3), encoded by L103DPR2_RS11910.
- -> DNA replication in the cytosol. DNA replication, encoded by L103DPR2_RS08605 and L103DPR2_RS06370 and L103DPR2_RS01120 and L103DPR2_RS00605 and L103DPR2_RS00330 and L103DPR2_RS08870 and L103DPR2_RS09165 and L103DPR2_RS01130 and L103DPR2_RS05895 and L103DPR2_RS07650 and L103DPR2_RS11155 and L103DPR2_RS00745 and L103DPR2_RS01125 and L103DPR2_RS04105 and L103DPR2_RS08615 and L103DPR2_RS07140 and L103DPR2_RS07575 and L103DPR2_RS07135.
- Isopentenyldiphosphate + all-trans-Heptaprenyl diphosphate -> PPi + H+ + Farnesylfarnesylgeraniol in the cytosol. rxn12008 (EC 2.5.1.-), encoded by L103DPR2_RS03890.
- H2O + gly-asp-L <-> Glycine + L-Aspartate in the cytosol. aminopeptidase (EC 3.4.13.18), encoded by L103DPR2_RS09020 or L103DPR2_RS08650 or L103DPR2_RS11700.
- H2O + Gly-Phe <-> Glycine + L-Phenylalanine in the cytosol. Gly-Phe aminopeptidase (EC 3.4.11.2), encoded by L103DPR2_RS09020 or L103DPR2_RS08650 or L103DPR2_RS11700.
- H2O + L-alanylglycine <-> Glycine + L-Alanine in the cytosol. aminopeptidase (EC 3.4.13.18), encoded by L103DPR2_RS09020 or L103DPR2_RS08650 or L103DPR2_RS11700.
- H2O + Gly-Tyr <-> Glycine + L-Tyrosine in the cytosol. Gly-Try aminopeptidase (EC 3.4.11.2), encoded by L103DPR2_RS09020 or L103DPR2_RS08650 or L103DPR2_RS11700.
- H2O + Gly-Gln <-> Glycine + L-Glutamine in the cytosol. aminopeptidase (EC 3.4.13.18), encoded by L103DPR2_RS09020 or L103DPR2_RS08650 or L103DPR2_RS11700.
- H2O + Gly-Cys <-> Glycine + L-Cysteine in the cytosol. Gly-Cys aminopeptidase (EC 3.4.11.2), encoded by L103DPR2_RS09020 or L103DPR2_RS08650 or L103DPR2_RS11700.
- H2O + gly-glu-L <-> L-Glutamate + Glycine in the cytosol. methionyl aminopeptidase, encoded by L103DPR2_RS09020 or L103DPR2_RS08650 or L103DPR2_RS11700.
- ATP + L-Glutamate + 10-Formyltetrahydrofolate -> ADP + Phosphate + H+ + 10-Formyl-THF-L-glutamate in the cytosol. 10-Formyltetrahydrofolate:L-glutamate ligase (ADP-forming) (EC 6.3.2.12, 6.3.2.17), encoded by L103DPR2_RS11640.
- H2O + ala-L-glu-L <-> L-Glutamate + L-Alanine in the cytosol. methionyl aminopeptidase, encoded by L103DPR2_RS09020 or L103DPR2_RS08650 or L103DPR2_RS11700.
- 2-Oxoglutarate + 4-Hydroxy-L-glutamate <-> L-Glutamate + 4-Hydroxy-2-oxoglutarate in the cytosol. 4-Hydroxy-L-glutamate:2-oxoglutarate aminotransferase (EC 2.6.1.23), encoded by L103DPR2_RS08625 and L103DPR2_RS07910 and L103DPR2_RS06920.
- L-Glutamate + H+ + L-3-Cyanoalanine -> H2O + CO2 + gamma-Glutamyl-3-aminopropiononitrile in the cytosol. gamma-glutamyltranspeptidase family protein (EC 2.3.2.2), encoded by L103DPR2_RS12455 and L103DPR2_RS10725 and L103DPR2_RS09915.
- H2O + ala-L-Thr-L <-> L-Alanine + L-Threonine in the cytosol. methionyl aminopeptidase, encoded by L103DPR2_RS09020 or L103DPR2_RS08650 or L103DPR2_RS11700.
- H2O + Ala-Gln <-> L-Alanine + L-Glutamine in the cytosol. aminopeptidase (EC 3.4.13.18), encoded by L103DPR2_RS09020 or L103DPR2_RS08650 or L103DPR2_RS11700.
- H2O + ala-L-asp-L <-> L-Alanine + L-Aspartate in the cytosol. aminopeptidase (EC 3.4.13.18), encoded by L103DPR2_RS09020 or L103DPR2_RS08650 or L103DPR2_RS11700.
- H2O + Ala-His <-> L-Alanine + L-Histidine in the cytosol. aminopeptidase (EC 3.4.13.18), encoded by L103DPR2_RS09020 or L103DPR2_RS08650 or L103DPR2_RS11700.
- H2O + H+ + met-L-ala-L <-> L-Alanine + L-Methionine in the cytosol. methionyl aminopeptidase, encoded by L103DPR2_RS09020 or L103DPR2_RS08650 or L103DPR2_RS11700.
- H2O + Gly-Met <-> Glycine + L-Methionine in the cytosol. aminopeptidase (EC 3.4.13.18), encoded by L103DPR2_RS09020 or L103DPR2_RS08650 or L103DPR2_RS11700.
- H2O + Gly-Leu <-> Glycine + L-Leucine in the cytosol. Gly-Leu aminopeptidase (EC 3.4.11.2), encoded by L103DPR2_RS09020 or L103DPR2_RS08650 or L103DPR2_RS11700.
- H2O + gly-asn-L <-> Glycine + L-Asparagine in the cytosol. methionyl aminopeptidase, encoded by L103DPR2_RS09020 or L103DPR2_RS08650 or L103DPR2_RS11700.
- S-Adenosyl-homocysteine + H+ + 5-Methyltetrahydropteroyltri-L-glutamate <-> S-Adenosyl-L-methionine + Tetrahydropteroyltri-L-glutamate in the cytosol. Methyltransferase (EC 2.1.1.-), encoded by L103DPR2_RS11435.
- S-Adenosyl-L-methionine + Putrescine -> CO2 + 5-Methylthioadenosine + Spermidine in the cytosol. Spermidine synthase, no gene assigned.
- H+ + 5-Methylthioadenosine + L-Homoserine -> H2O + S-Adenosyl-L-methionine in the cytosol. S-Adenosyl-L-methionine hydrolase (EC 3.3.1.2), no gene assigned.
- NAD + TTP <-> NADP + H+ + dTDP in the cytosol. NAD kinase (dTTP) (EC 2.7.1.23), encoded by L103DPR2_RS04480.
- H2O + gly-pro-L -> Glycine + L-Proline in the cytosol. methionyl aminopeptidase, encoded by L103DPR2_RS09020 or L103DPR2_RS08650 or L103DPR2_RS11700.
- O2 + 2 2-Methylbutyryl-CoA -> 2 H2O + 2 Tiglyl-CoA in the cytosol. (S)-2-methylbutanoyl-CoA:oxygen 2,3-oxidoreductase (EC 1.3.99.2), encoded by L103DPR2_RS02900 and L103DPR2_RS00120 and L103DPR2_RS00145.
- ATP + CoA + fa4 -> PPi + AMP + fa4coa in the cytosol. FACOAL150(anteiso) (EC 6.2.1.3), encoded by L103DPR2_RS11445 and L103DPR2_RS10510 and L103DPR2_RS07385 and L103DPR2_RS00500 and L103DPR2_RS02940 and L103DPR2_RS00680 and L103DPR2_RS00225.
- ATP + H2CO3 + AIR -> ADP + Phosphate + H+ + 5'-Phosphoribosyl-4-carboxy-5-aminoimidazole in the cytosol. NCAIR synthetase and NCAIR mutase, encoded by L103DPR2_RS00820 and L103DPR2_RS00815.
- NADH + H+ + 14-methyl-trans-pentadec-2-enoyl-ACP -> NAD + 14-methyl-pentadecanoyl-ACP in the cytosol. 14-methyl-trans-pentadec-2-enoyl-ACP:NAD+ oxidoreductase (A-specific) (EC 1.3.1.0), encoded by L103DPR2_RS08720.
- Acetyl-CoA + Carboxybiotin-carboxyl-carrier protein -> Malonyl-CoA + Holo-[carboxylase] in the cytosol. Acetyl-CoA:carbon-dioxide ligase (ADP-forming) (EC 6.4.1.2), encoded by L103DPR2_RS11030 and L103DPR2_RS12020.
- NADH + H+ + 10-methyl-trans-undec-2-enoyl-ACP -> NAD + 10-methyl-undecanoyl-ACP in the cytosol. 10-methyl-trans-undec-2-enoyl-ACP:NAD+ oxidoreductase (A-specific) (EC 1.3.1.0), encoded by L103DPR2_RS08720.
- Malonyl-acyl-carrierprotein- + 10-methyl-undecanoyl-ACP -> CO2 + ACP + 12-methyl-3-oxo-tridecanoyl-ACP in the cytosol. 10-methyl-undecanoyl-ACP:malonyl-[acyl-carrier-protein] C-acyltransferase (decarboxylating) (EC 2.3.1.0), encoded by L103DPR2_RS12095 and L103DPR2_RS12115.
- NADPH + H+ + 12-methyl-3-oxo-tridecanoyl-ACP <-> NADP + 12-methyl-3-hydroxy-tridecanoyl-ACP in the cytosol. 12-methyl-3-oxo-tridecanoyl-ACP:NADP+ oxidoreductase (EC 1.1.1.0), encoded by L103DPR2_RS13040 and L103DPR2_RS09275 and L103DPR2_RS03185 and L103DPR2_RS12105 and L103DPR2_RS00710 and L103DPR2_RS12445 and L103DPR2_RS08190 and L103DPR2_RS04580 and L103DPR2_RS04695 and L103DPR2_RS08935 and L103DPR2_RS01015.
- NADH + H+ + 6-methyl-trans-hept-2-enoyl-ACP -> NAD + 6-methyl-heptanoyl-ACP in the cytosol. 6-methyl-trans-hept-2-enoyl-ACP:NAD+ oxidoreductase (A-specific) (EC 1.3.1.0), encoded by L103DPR2_RS08720.
- Malonyl-acyl-carrierprotein- + 6-methyl-heptanoyl-ACP -> CO2 + ACP + 8-methyl-3-oxo-nonanoyl-ACP in the cytosol. 6-methyl-heptanoyl-ACP:malonyl-[acyl-carrier-protein] C-acyltransferase (decarboxylating) (EC 2.3.1.0), encoded by L103DPR2_RS12095 and L103DPR2_RS12115.
- NADPH + H+ + 8-methyl-3-oxo-nonanoyl-ACP <-> NADP + 8-methyl-3-hydroxy-nonanoyl-ACP in the cytosol. 8-methyl-3-oxo-nonanoyl-ACP:NADP+ oxidoreductase (EC 1.1.1.0), encoded by L103DPR2_RS13040 and L103DPR2_RS09275 and L103DPR2_RS03185 and L103DPR2_RS12105 and L103DPR2_RS00710 and L103DPR2_RS12445 and L103DPR2_RS08190 and L103DPR2_RS04580 and L103DPR2_RS04695 and L103DPR2_RS08935 and L103DPR2_RS01015.
- H+ + dATP + GMP <-> GDP + dADP in the cytosol. guanylate kinase (GMP:dATP), encoded by L103DPR2_RS05555.
- H2O + Brachiose -> 2 D-Glucose in the cytosol. Isomaltose 6-alpha-D-glucanohydrolase (EC 3.2.1.10), encoded by L103DPR2_RS00410.
- -> RNA transcription in the cytosol. RNA transcription, encoded by L103DPR2_RS02535 and L103DPR2_RS02530 and L103DPR2_RS02410 and L103DPR2_RS01140 and L103DPR2_RS11815 and L103DPR2_RS13875 and L103DPR2_RS08755 and L103DPR2_RS12065 and L103DPR2_RS07570.
- O2 + 4 H+ + 4 Cytochrome c2+ <-> 2 H2O + 4 Cytochrome c3+ in the cytosol. Ferrocytochrome-c:oxygen oxidoreductase (EC 1.7.2.1, 1.9.3.1), encoded by L103DPR2_RS10475 or L103DPR2_RS05180 or L103DPR2_RS10485 or L103DPR2_RS10490 or L103DPR2_RS05195.
- H2O + NAD + Aminoacetaldehyde -> NADH + Glycine + 2 H+ in the cytosol. aldehyde dehydrogenase (aminoacetaldehyde, NAD), encoded by L103DPR2_RS07720 and L103DPR2_RS06070.
- H2O + Ala-Leu -> L-Alanine + L-Leucine in the cytosol. aminopeptidase (EC 3.4.13.18), encoded by L103DPR2_RS09020 or L103DPR2_RS08650 or L103DPR2_RS11700.
- ATP + CoA + fa12 -> PPi + AMP + fa12coa in the cytosol. FACOAL170(anteiso) (EC 6.2.1.3), encoded by L103DPR2_RS11445 and L103DPR2_RS10510 and L103DPR2_RS07385 and L103DPR2_RS00500 and L103DPR2_RS02940 and L103DPR2_RS00680 and L103DPR2_RS00225.
- -> Protein biosynthesis in the cytosol. Protein biosynthesis, encoded by L103DPR2_RS10000 and L103DPR2_RS06735 and L103DPR2_RS12380 and L103DPR2_RS04235 and L103DPR2_RS02020 and L103DPR2_RS10005 and L103DPR2_RS01780 and L103DPR2_RS11210 and L103DPR2_RS10120 and L103DPR2_RS12030 and L103DPR2_RS02390 and L103DPR2_RS00615 and L103DPR2_RS10010 and L103DPR2_RS02515 and L103DPR2_RS01815 and L103DPR2_RS12425 and L103DPR2_RS13995 and L103DPR2_RS12125 and L103DPR2_RS10105 and L103DPR2_RS11615 and L103DPR2_RS13970 and L103DPR2_RS02415 and L103DPR2_RS11825 and L103DPR2_RS02350 and L103DPR2_RS02340 and L103DPR2_RS01825 and L103DPR2_RS01820 and L103DPR2_RS10255 and L103DPR2_RS01135 and L103DPR2_RS03895 and L103DPR2_RS12250 and L103DPR2_RS02520 and L103DPR2_RS02025 and L103DPR2_RS02375 and L103DPR2_RS01800 and L103DPR2_RS02380 and L103DPR2_RS01850 and L103DPR2_RS09130 and L103DPR2_RS02365 and L103DPR2_RS01065 and L103DPR2_RS13990 and L103DPR2_RS02355 and L103DPR2_RS02370 and L103DPR2_RS10110 and L103DPR2_RS04025 and L103DPR2_RS11810 and L103DPR2_RS02525 and L103DPR2_RS01830 and L103DPR2_RS03000 and L103DPR2_RS01810 and L103DPR2_RS04120 and L103DPR2_RS02400 and L103DPR2_RS06780 and L103DPR2_RS01785 and L103DPR2_RS01845 and L103DPR2_RS03900 and L103DPR2_RS00205 and L103DPR2_RS02345 and L103DPR2_RS11885 and L103DPR2_RS00200 and L103DPR2_RS07630 and L103DPR2_RS10015 and L103DPR2_RS12385 and L103DPR2_RS02360 and L103DPR2_RS02395 and L103DPR2_RS04395 and L103DPR2_RS02030 and L103DPR2_RS01805 and L103DPR2_RS10025 and L103DPR2_RS02335 and L103DPR2_RS11040 and L103DPR2_RS01840 and L103DPR2_RS11025 and L103DPR2_RS01835 and L103DPR2_RS02405.
- 5 H2O + Dextrin -> 6 D-Glucose in the cytosol. Maltodextrin glucosidase (dextrin), encoded by L103DPR2_RS00410.
- ATP + D-Fructose <-> ADP + H+ + D-fructose-6-phosphate in the cytosol. ATP:D-fructose 6-phosphotransferase (EC 2.7.1.1, 2.7.1.4), encoded by L103DPR2_RS06970.
- D-glucose-6-phosphate <-> D-fructose-6-phosphate in the cytosol. D-glucose-6-phosphate aldose-ketose-isomerase (EC 5.3.1.9), encoded by L103DPR2_RS03440.
- ALCTT <-> 2-Oxo-3-hydroxyisovalerate in the cytosol. 2-Acetolactate methylmutase (EC 5.4.99.3), encoded by L103DPR2_RS07790.
- hexadecanoyl-acp + Malonyl-acyl-carrierprotein- -> CO2 + ACP + 3-Oxooctodecanoyl-ACP in the cytosol. 3-Oxooctodecanoyl-ACP:malonyl-[acyl-carrier-protein] C-acyltransferase (decarboxylating) (EC 2.3.1.0), encoded by L103DPR2_RS12095 and L103DPR2_RS12115.
- NADPH + H+ + 3-Oxooctodecanoyl-ACP <-> NADP + 3-Hydroxyoctodecanoyl-ACP in the cytosol. 3-Hydroxyoctodecanoyl-ACP:NADP+ oxidoreductase (EC 1.1.1.0), encoded by L103DPR2_RS09275 and L103DPR2_RS13040 and L103DPR2_RS03185 and L103DPR2_RS12105 and L103DPR2_RS00710 and L103DPR2_RS12445 and L103DPR2_RS04580 and L103DPR2_RS08190 and L103DPR2_RS04695 and L103DPR2_RS08935 and L103DPR2_RS01015.
- H2O + 5-Hydroxyisourate -> CO2 + H+ + (R)-Allantoin in the cytosol. rxn04132, no gene assigned.
- ATP + CoA + fa1 -> PPi + AMP + fa1coa in the cytosol. FACOAL140(ISO) (EC 6.2.1.3), encoded by L103DPR2_RS11445 and L103DPR2_RS10510 and L103DPR2_RS07385 and L103DPR2_RS00500 and L103DPR2_RS02940 and L103DPR2_RS00680 and L103DPR2_RS00225.
- NADH + H+ + 4-methyl-trans-pent-2-enoyl-ACP -> NAD + 4-methyl-pentanoyl-ACP in the cytosol. 4-methyl-trans-pent-2-enoyl-ACP:NAD+ oxidoreductase (A-specific) (EC 1.3.1.0), encoded by L103DPR2_RS08720.
- Malonyl-acyl-carrierprotein- + 4-methyl-pentanoyl-ACP -> CO2 + ACP + 6-methyl-3-oxo-heptanoyl-ACP in the cytosol. 4-methyl-pentanoyl-ACP:malonyl-[acyl-carrier-protein] C-acyltransferase (decarboxylating) (EC 2.3.1.0), encoded by L103DPR2_RS12095 and L103DPR2_RS12115.
- NADPH + H+ + 6-methyl-3-oxo-heptanoyl-ACP <-> NADP + 6-methyl-3-hydroxy-heptanoyl-ACP in the cytosol. 6-methyl-3-oxo-heptanoyl-ACP:NADP+ oxidoreductase (EC 1.1.1.0), encoded by L103DPR2_RS09275 and L103DPR2_RS13040 and L103DPR2_RS03185 and L103DPR2_RS12105 and L103DPR2_RS00710 and L103DPR2_RS12445 and L103DPR2_RS08190 and L103DPR2_RS04580 and L103DPR2_RS04695 and L103DPR2_RS08935 and L103DPR2_RS01015.
- NADH + H+ + 12-methyl-trans-tridec-2-enoyl-ACP -> NAD + 12-methyl-tridecanoyl-ACP in the cytosol. 12-methyl-trans-tridec-2-enoyl-ACP:NAD+ oxidoreductase (A-specific) (EC 1.3.1.0), encoded by L103DPR2_RS08720.
- Malonyl-acyl-carrierprotein- + 12-methyl-tridecanoyl-ACP -> CO2 + ACP + 14-methyl-3-oxo-pentadecanoyl-ACP in the cytosol. 12-methyl-tridecanoyl-ACP:malonyl-[acyl-carrier-protein] C-acyltransferase (decarboxylating) (EC 2.3.1.0), encoded by L103DPR2_RS12095 and L103DPR2_RS12115.
- NADPH + H+ + 14-methyl-3-oxo-pentadecanoyl-ACP <-> NADP + 14-methyl-3-hydroxy-pentadecanoyl-ACP in the cytosol. 14-methyl-3-oxo-pentadecanoyl-ACP:NADP+ oxidoreductase (EC 1.1.1.0), encoded by L103DPR2_RS09275 and L103DPR2_RS13040 and L103DPR2_RS03185 and L103DPR2_RS12105 and L103DPR2_RS00710 and L103DPR2_RS12445 and L103DPR2_RS08190 and L103DPR2_RS04580 and L103DPR2_RS04695 and L103DPR2_RS08935 and L103DPR2_RS01015.
- H2O + Glycerone-phosphate -> Phosphate + Glycerone in the cytosol. Glycerone phosphate phosphohydrolase (alkaline optimum) (EC 3.1.3.1, 3.1.3.2), encoded by L103DPR2_RS11000 and L103DPR2_RS14135 and L103DPR2_RS05420 and L103DPR2_RS10960 and L103DPR2_RS05845 and L103DPR2_RS14170 and L103DPR2_RS14145 and L103DPR2_RS14180.
- H+ + Glycerol-3-phosphate + Palmitoyl-CoA -> CoA + 1-hexadecanoyl-sn-glycerol 3-phosphate in the cytosol. glycerol-3-phosphate: acyl-coa acyltransferase (16:0) (EC 2.3.1.15), encoded by L103DPR2_RS11675 and L103DPR2_RS12120.
- Palmitoyl-CoA + 1-hexadecanoyl-sn-glycerol 3-phosphate -> CoA + 1,2-dihexadecanoyl-sn-glycerol 3-phosphate in the cytosol. palmitoyl-1-acylglycerol-3-phosphate O-acyltransferase (EC 2.3.1.51), encoded by L103DPR2_RS12710.
- 4a-Hydroxytetrahydrobiopterin <-> H2O + Dihydrobiopterin in the cytosol. 4a-hydroxytetrahydrobiopterin hydro-lyase (EC 4.2.1.96), encoded by L103DPR2_RS10575.
- ATP + CoA + fa11 -> PPi + AMP + fa11coa in the cytosol. FACOAL170(ISO) (EC 6.2.1.3), encoded by L103DPR2_RS11445 and L103DPR2_RS10510 and L103DPR2_RS07385 and L103DPR2_RS00500 and L103DPR2_RS02940 and L103DPR2_RS00680 and L103DPR2_RS00225.
- ATP + CoA + fa3 -> PPi + AMP + fa3coa in the cytosol. FACOAL150(ISO) (EC 6.2.1.3), encoded by L103DPR2_RS11445 and L103DPR2_RS10510 and L103DPR2_RS07385 and L103DPR2_RS00500 and L103DPR2_RS02940 and L103DPR2_RS00680 and L103DPR2_RS00225.
- NAD + Dihydrolipoamide <-> NADH + H+ + Lipoamide in the cytosol. Dihydrolipoamide:NAD+ oxidoreductase (EC 1.8.1.4), encoded by L103DPR2_RS09195 or L103DPR2_RS09225.
- NADH + H+ + 8-methyl-trans-non-2-enoyl-ACP -> NAD + 8-methyl-nonanoyl-ACP in the cytosol. 8-methyl-trans-non-2-enoyl-ACP:NAD+ oxidoreductase (A-specific) (EC 1.3.1.0), encoded by L103DPR2_RS08720.
- Malonyl-acyl-carrierprotein- + 8-methyl-nonanoyl-ACP -> CO2 + ACP + 10-methyl-3-oxo-undecanoyl-ACP in the cytosol. 8-methyl-nonanoyl-ACP:malonyl-[acyl-carrier-protein] C-acyltransferase (decarboxylating) (EC 2.3.1.0), encoded by L103DPR2_RS12095 and L103DPR2_RS12115.
- NADPH + H+ + 10-methyl-3-oxo-undecanoyl-ACP <-> NADP + 10-methyl-3-hydroxy-undecanoyl-ACP in the cytosol. 10-methyl-3-oxo-undecanoyl-ACP:NADP+ oxidoreductase (EC 1.1.1.0), encoded by L103DPR2_RS09275 and L103DPR2_RS13040 and L103DPR2_RS03185 and L103DPR2_RS12105 and L103DPR2_RS00710 and L103DPR2_RS12445 and L103DPR2_RS08190 and L103DPR2_RS04580 and L103DPR2_RS04695 and L103DPR2_RS08935 and L103DPR2_RS01015.
- H2O + 5-Hydroxyisourate -> CO2 + H+ + Allantoin in the cytosol. rxn04133, no gene assigned.
- NADP + Protein dithiol <-> NADPH + H+ + Protein disulfide in the cytosol. protein-dithiol:NADP+ oxidoreductase (EC 1.8.1.8), encoded by L103DPR2_RS00320.
- H2O + Cystathionine -> NH3 + Pyruvate + Homocysteine in the cytosol. Cystathionine L-homocysteine-lyase (deaminating) (EC 4.4.1.8), encoded by L103DPR2_RS09070.
- TPP + ALCTT <-> Pyruvate + 2-Hydroxyethyl-ThPP in the cytosol. 2-Acetolactate pyruvate-lyase (carboxylating) (EC 2.2.1.6), encoded by L103DPR2_RS04795 and L103DPR2_RS07785 and L103DPR2_RS07780.
- 2-Oxobutyrate + 2-Hydroxyethyl-ThPP <-> TPP + 2-Aceto-2-hydroxybutanoate in the cytosol. (S)-2-Aceto-2-hydroxybutanoate pyruvate-lyase (carboxylating) (EC 2.2.1.6), encoded by L103DPR2_RS04795 and L103DPR2_RS07785 and L103DPR2_RS07780.
- NADH + H+ + trans-Octodec-2-enoyl-ACP -> NAD + Octodecanoyl-ACP in the cytosol. trans-Octodec-2-enoyl-ACP:NAD+ oxidoreductase (A-specific) (EC 1.3.1.0), encoded by L103DPR2_RS08720.
- O2 + 2 Isobutyryl-CoA -> 2 H2O + 2 Methacrylyl-CoA in the cytosol. 2-Methylpropanoyl-CoA:oxygen 2,3-oxidoreductase (EC 1.3.99.2), encoded by L103DPR2_RS00145 and L103DPR2_RS00120 and L103DPR2_RS02900.
- 2-Oxoglutarate + H+ + Isochorismate -> CO2 + Pyruvate + SHCHC in the cytosol. menaquinone biosynthesis protein-related (EC 2.5.1.64, 4.1.1.71, 4.1.3.-), no gene assigned.
- O2 + 2-Octaprenyl-6-methoxyphenol -> H2O + 2-Octaprenyl-6-methoxy-1,4-benzoquinone in the cytosol. 2-octaprenyl-6-methoxyphenol hydroxylase, no gene assigned.
- H2O + Adenosine 3-5-bisphosphate -> Phosphate + AMP in the cytosol. Adenosine 3',5'-bisphosphate 3'-phosphohydrolase (EC 3.1.3.7), no gene assigned.
- H2O + trdox + Peptide-L-methionine <-> trdrd + Peptide-L-methionine (R)-S-oxide in the cytosol. peptide-methionine:thioredoxin-disulfide S-oxidoreductase (EC 1.8.4.12), encoded by L103DPR2_RS08995.
- H2O2 + trdrd -> 2 H2O + trdox in the cytosol. hydrogen peroxide reductase (thioredoxin) (EC 1.11.1.-), encoded by L103DPR2_RS07640 and L103DPR2_RS06050.